Pentose phosphate pathway - Brassica napus (rape)
KEGG pathway bna00030
Organism: Brassica napus (rape) (Eukaryotes > Plants > Eudicots > Mustard family)
Projected from a reference pathway through KEGG orthologs, so not all of it need apply to this organism.
Class: Metabolism > Carbohydrate metabolism

Pentose phosphate pathway (Pentose phosphate cycle) (module M00004, complete in this genome)
1) beta-D-Glucose 6-phosphate => D-Glucono-1,5-lactone 6-phosphate. beta-D-Glucose 6-phosphate + NADP+ <=> D-Glucono-1,5-lactone 6-phosphate + NADPH + H+ (R02736, EC 1.1.1.363, 1.1.1.49). Catalysed by glucose-6-phosphate 1-dehydrogenase: 106361746, 106358081, 106352408, 106360128, 106362357, 106352699, 106349263, 106454375, 106454755, 106431940, 106428804, 106390507, 106425432, 106372323, 106372390, 106372391, 106406398, 106412022, 106418922, 111207629, 111199708, 111199782. Alternatively: beta-D-Glucose 6-phosphate + NAD+ <=> D-Glucono-1,5-lactone 6-phosphate + NADH + H+ (R10907, EC 1.1.1.363). Catalysed by glucose-6-phosphate 1-dehydrogenase: 106361746, 106358081, 106352408, 106360128, 106362357, 106352699, 106349263, 106454375, 106454755, 106431940, 106428804, 106390507, 106425432, 106372323, 106372390, 106372391, 106406398, 106412022, 106418922, 111207629, 111199708, 111199782.
2) D-Glucono-1,5-lactone 6-phosphate => 6-Phospho-D-gluconate. D-Glucono-1,5-lactone 6-phosphate + H2O <=> 6-Phospho-D-gluconate (R02035, EC 3.1.1.31). Catalysed by 6-phosphogluconolactonase: 106348257, 106348258, 106351996, 106351998, 106356629, 106366012, 106346554, 106424009, 106428394, 106414342, 106415823, 106412106, 106411622, 106414711, 106414748, 106414758, 106414302, 111211302, 106351995, 111198968.
3) 6-Phospho-D-gluconate => D-Ribulose 5-phosphate. 6-Phospho-D-gluconate + NADP+ <=> D-Ribulose 5-phosphate + CO2 + NADPH + H+ (R01528, EC 1.1.1.44). Catalysed by 6-phosphogluconate dehydrogenase: 106352176, 106349212, 106452617, 106446298, 106446309, 106389066, 106389242, 106382867. Alternatively: 6-Phospho-D-gluconate + NAD+ <=> D-Ribulose 5-phosphate + CO2 + NADH + H+ (R10221, EC 1.1.1.343). Catalysed by 6-phosphogluconate dehydrogenase: 106352176, 106349212, 106452617, 106446298, 106446309, 106389066, 106389242, 106382867.
4) D-Ribulose 5-phosphate <=> D-Xylulose 5-phosphate (R01529, EC 5.1.3.1). Catalysed by ribulose-phosphate 3-epimerase: 106450945, 106439925, 106446068, 106419386, 106420253.
5) From the product of step 3: D-Ribulose 5-phosphate <=> D-Ribose 5-phosphate. D-Ribose 5-phosphate <=> D-Ribulose 5-phosphate (R01056, EC 5.3.1.6). Catalysed by ribose 5-phosphate isomerase A: 106349456, 106445265, 106433414, 106432962, 106427415, 106381915, 106380459, 106388717, 111210813.
6) D-Ribose 5-phosphate + D-Xylulose 5-phosphate <=> Sedoheptulose 7-phosphate + D-Glyceraldehyde 3-phosphate. Sedoheptulose 7-phosphate + D-Glyceraldehyde 3-phosphate <=> D-Ribose 5-phosphate + D-Xylulose 5-phosphate (R01641, EC 2.2.1.1). Catalysed by transketolase: 106450905, 106445048, 106450752, 106391893, 106396106, 106414826, 106414846, 111215158.
7) Sedoheptulose 7-phosphate + D-Glyceraldehyde 3-phosphate <=> D-Erythrose 4-phosphate + D-Fructose 6-phosphate (R08575, EC 2.2.1.2). Catalysed by transaldolase: 106431896, 106431950, 106376238, 106372299, 106372300, 106384143, 106401634, 111201488, 111204272.
8) D-Erythrose 4-phosphate + D-Xylulose 5-phosphate <=> D-Fructose 6-phosphate + D-Glyceraldehyde 3-phosphate. D-Fructose 6-phosphate + D-Glyceraldehyde 3-phosphate <=> D-Erythrose 4-phosphate + D-Xylulose 5-phosphate (R01067, EC 2.2.1.1). Catalysed by transketolase: 106450905, 106445048, 106450752, 106391893, 106396106, 106414826, 106414846, 111215158.
9) D-Fructose 6-phosphate <=> alpha-D-Glucose 6-phosphate. alpha-D-Glucose 6-phosphate <=> D-Fructose 6-phosphate (R13199, EC 5.3.1.9). Catalysed by glucose-6-phosphate isomerase: 106348917, 106435192, 106442156, 106440787, 106396827, 106406319.
10) alpha-D-Glucose 6-phosphate <=> beta-D-Glucose 6-phosphate (R02739, EC 5.3.1.9). Catalysed by glucose-6-phosphate isomerase: 106348917, 106435192, 106442156, 106440787, 106396827, 106406319.

Further reactions
D-Fructose 6-phosphate => D-Fructose 1,6-bisphosphate. ATP + D-Fructose 6-phosphate <=> ADP + D-Fructose 1,6-bisphosphate (R00756, EC 2.7.1.11). Catalysed by 6-phosphofructokinase 1: 106365546, 106361379, 106359929, 106368673, 106371466, 106444275, 106432840, 106429174, 106436268, 106384186, 106400744, 106375458, 106375323, 106381271, 106386063, 106387449, 106401306, 106396415, 106397275, 106418226, 106415835, 106410347, 111214456.
D-Fructose 1,6-bisphosphate <=> D-Glyceraldehyde 3-phosphate. D-Fructose 1,6-bisphosphate <=> Glycerone phosphate + D-Glyceraldehyde 3-phosphate (R01068, EC 4.1.2.13). Catalysed by fructose-bisphosphate aldolase, class I: 106349490, 106358261, 106361479, 106367922, 106368818, 106367801, 106370013, 106438881, 106454460, 106445170, 106452433, 106446362, 106425542, 106428297, 106372316, 106372647, 106382027, 106381931, 106389141, 106391482, 106395718, 106405688, 106415318, 106420760, 106410387, 111206734, 111210709, 111207118.
D-Ribose 5-phosphate <=> 5-Phospho-alpha-D-ribose 1-diphosphate. ATP + D-Ribose 5-phosphate <=> AMP + 5-Phospho-alpha-D-ribose 1-diphosphate (R01049, EC 2.7.6.1). Catalysed by ribose-phosphate pyrophosphokinase: 106429574, 106429305, 106437126, 106437498, 106379176, 111205062.
D-Glyceraldehyde 3-phosphate => 3-Phospho-D-glycerate. D-Glyceraldehyde 3-phosphate + NADP+ + H2O <=> 3-Phospho-D-glycerate + NADPH + H+ (R01058, EC 1.2.1.9). Catalysed by glyceraldehyde-3-phosphate dehydrogenase (NADP+): 106368617, 106365781, 106446528, 106446634.
D-Fructose 6-phosphate <=> D-Fructose 1,6-bisphosphate. Diphosphate + D-Fructose 6-phosphate <=> Orthophosphate + D-Fructose 1,6-bisphosphate (R00764, EC 2.7.1.90). Catalysed by diphosphate-dependent phosphofructokinase: 106363198, 106366128, 106347295, 106366908, 106445093, 106450749, 106373279, 106421674, 106412333, 106416093, 111207208, 111212453.
D-Fructose 1,6-bisphosphate => D-Fructose 6-phosphate. D-Fructose 1,6-bisphosphate + H2O <=> D-Fructose 6-phosphate + Orthophosphate (R00762, EC 3.1.3.11). Catalysed by fructose-1,6-bisphosphatase I: 106401056, 106415159, 106421663, 106348054, 106445523, 106437677, 106426647, 106382775, 106399660, 111211517, 111211519, 111213425.
alpha-D-Glucose 6-phosphate <=> beta-D-Fructose 6-phosphate (R02740, EC 5.3.1.9). Catalysed by glucose-6-phosphate isomerase: 106348917, 106435192, 106442156, 106440787, 106396827, 106406319.
D-Gluconic acid => 6-Phospho-D-gluconate. ATP + D-Gluconic acid <=> ADP + 6-Phospho-D-gluconate (R01737, EC 2.7.1.12). Catalysed by gluconokinase: 106360744, 106351490.
D-Ribose <=> D-Ribose 5-phosphate. ATP + D-Ribose <=> ADP + D-Ribose 5-phosphate (R01051, EC 2.7.1.15). Catalysed by ribokinase: 106346713, 106447229.
alpha-D-Ribose 1-phosphate <=> D-Ribose 5-phosphate (R01057, EC 5.4.2.2). Catalysed by phosphoglucomutase: 106423685, 106434227, 106440984, 106401373, 106398336, 106415353.
Deoxyribose <=> 2-Deoxy-D-ribose 5-phosphate. 2-Deoxy-D-ribose 5-phosphate + ADP <=> Deoxyribose + ATP (R02750, EC 2.7.1.15). Catalysed by ribokinase: 106346713, 106447229.

Modules complete in this genome
Pentose phosphate pathway (Pentose phosphate cycle) (M00004)
PRPP biosynthesis, ribose-5P => PRPP (M00005)
Pentose phosphate pathway, oxidative phase, glucose-6P => ribulose-5P (M00006)
Pentose phosphate pathway, non-oxidative phase, fructose-6P => ribose-5P (M00007)
